AGORA2 Aeromonas media ARB13: Glycerophospholipid metabolism (part 1 of 2)
Organism: Aeromonas media ARB13
181 reactions and 26 genes.

1. 14-methyl-hexa-decanoyl-ACP[acyl-carrier-protein] transferase, EC 2.3.1.180
   14-methyl-hexa-decanoyl-ACP + Coenzyme A ⇌ acyl carrier protein + fa12coa,Anteiso-C17:0 CoA Anteisoheptadecanoyl-CoA  (cytosol)
   Genes: Aeromonas_media_ARB13__.RAST.CDS.2787

2. 2-methylbutanoyl-CoA[acyl-carrier-protein] transferase, EC 2.3.1.180
   2-methylbutanoyl-CoA(4-) + acyl carrier protein ⇌ 2-methylbutanoyl-ACP,2-methylbutyryl-ACP + Coenzyme A  (cytosol)
   Genes: Aeromonas_media_ARB13__.RAST.CDS.2787

3. 12-methyl-tetra-decanoyl-ACP[acyl-carrier-protein] transferase, EC 2.3.1.180
   12-methyl-tetra-decanoyl-ACP + Coenzyme A ⇌ acyl carrier protein + fa4coa,Anteiso-C15:0 CoA Anteisopentadecanoyl-CoA  (cytosol)
   Genes: Aeromonas_media_ARB13__.RAST.CDS.2787

4. 2-methylpropionyl-CoA[acyl-carrier-protein] transferase, EC 2.3.1.180
   acyl carrier protein + isobutyryl-CoA(4-) ⇌ 2-methylpropionyl-ACP,isobutyryl-ACP + Coenzyme A  (cytosol)
   Genes: Aeromonas_media_ARB13__.RAST.CDS.2787

5. 14-methyl-pentadecanoyl-ACP[acyl-carrier-protein] transferase, EC 2.3.1.180
   14-methyl-pentadecanoyl-ACP + Coenzyme A ⇌ acyl carrier protein + fa6coa,Iso-C16:0 CoA Isohexadecanoyl-CoA  (cytosol)
   Genes: Aeromonas_media_ARB13__.RAST.CDS.2787

6. 15-methyl-hexa-decanoyl-ACP[acyl-carrier-protein] transferase, EC 2.3.1.180
   15-methyl-hexa-decanoyl-ACP + Coenzyme A ⇌ acyl carrier protein + fa11coa, Iso-C17:0 CoA Isoheptadecanoyl-CoA  (cytosol)
   Genes: Aeromonas_media_ARB13__.RAST.CDS.2787

7. 13-methyl-tetra-decanoyl-ACP[acyl-carrier-protein] transferase, EC 2.3.1.180
   13-methyl-tetra-decanoyl-ACP + Coenzyme A ⇌ acyl carrier protein + fa3coa,Iso-C15:0 CoA Isopentadecanoyl-CoA  (cytosol)
   Genes: Aeromonas_media_ARB13__.RAST.CDS.2787

8. 12-methyl-tridecanoyl-ACP[acyl-carrier-protein] transferase, EC 2.3.1.180
   12-methyl-tridecanoyl-ACP + Coenzyme A ⇌ acyl carrier protein + fa1coa,Iso-C14:0 CoA Isotetradecanoyl-CoA  (cytosol)
   Genes: Aeromonas_media_ARB13__.RAST.CDS.2787

9. 3-methylbutanoyl-CoA[acyl-carrier-protein] transferase, EC 2.3.1.180
   acyl carrier protein + Isovaleryl-CoA ⇌ 3-methylbutanoyl-ACP,isovaleryl-ACP + Coenzyme A  (cytosol)
   Genes: Aeromonas_media_ARB13__.RAST.CDS.2787

10. hexadecanoyl-ACP[acyl-carrier-protein] transferase, EC 2.3.1.180
   Coenzyme A + Palmitoyl-ACP (n-C16:0ACP) ⇌ acyl carrier protein + Palmitoyl-CoA (n-C16:0CoA)  (cytosol)
   Genes: Aeromonas_media_ARB13__.RAST.CDS.2787

11. stearyl-ACP[acyl-carrier-protein] transferase, EC 2.3.1.180
   Coenzyme A + Octadecanoyl-ACP (n-C18:0ACP) ⇌ acyl carrier protein + Stearoyl-CoA (n-C18:0CoA)  (cytosol)
   Genes: Aeromonas_media_ARB13__.RAST.CDS.2787

12. tetradecanoyl-ACP[acyl-carrier-protein] transferase, EC 2.3.1.180
   Coenzyme A + Myristoyl-ACP (n-C14:0ACP) ⇌ acyl carrier protein + Tetradecanoyl-CoA (n-C14:0CoA)  (cytosol)
   Genes: Aeromonas_media_ARB13__.RAST.CDS.2787

13. myristoyl-1-acylglycerol-3-phosphate O-acyltransferase, EC 2.3.1.51
   1-tetradecanoyl-sn-glycerol 3-phosphate + Tetradecanoyl-CoA (n-C14:0CoA) → Coenzyme A + 1,2-ditetradecanoyl-sn-glycerol 3-phosphate  (cytosol)
   Genes: Aeromonas_media_ARB13__.RAST.CDS.3331

14. CDP-diacylglycerol synthetase (n-C14:0), EC 2.7.7.41
   CTP + proton + 1,2-ditetradecanoyl-sn-glycerol 3-phosphate → CDP-1,2-ditetradecanoylglycerol + Diphosphate  (cytosol)
   Genes: Aeromonas_media_ARB13__.RAST.CDS.2182

15. Phosphatidylglycerol synthase (n-C14:0), EC 2.7.8.5
   CDP-1,2-ditetradecanoylglycerol + Glycerol 3-phosphate → CMP + proton + Phosphatidylglycerophosphate (ditetradecanoyl, n-C14:0)  (cytosol)
   Genes: Aeromonas_media_ARB13__.RAST.CDS.409

16. phosphatidylglycerol phosphate phosphatase (n-C14:0), EC 3.1.3.27
   Water + Phosphatidylglycerophosphate (ditetradecanoyl, n-C14:0) → Phosphatidylglycerol (ditetradecanoyl, n-C14:0) + hydrogenphosphate  (cytosol)
   Genes: Aeromonas_media_ARB13__.RAST.CDS.808 or Aeromonas_media_ARB13__.RAST.CDS.3037

17. myristoyl-cardiolipin synthase, EC 2.7.8.-
   2 Phosphatidylglycerol (ditetradecanoyl, n-C14:0) ⇌ cardiolipin (tetratetradecanoyl, n-C14:0) + Glycerol  (cytosol)
   Genes: Aeromonas_media_ARB13__.RAST.CDS.2373 or Aeromonas_media_ARB13__.RAST.CDS.2297

18. palmitoyl-cardiolipin synthase, EC 2.7.8.-
   2 Phosphatidylglycerol (dihexadecanoyl, n-C16:0) ⇌ cardiolipin (tetrahexadecanoyl, n-C16:0) + Glycerol  (cytosol)
   Genes: Aeromonas_media_ARB13__.RAST.CDS.2297 or Aeromonas_media_ARB13__.RAST.CDS.2373

19. stearoyl-cardiolipin synthase, EC 2.7.8.-
   2 Phosphatidylglycerol (dioctadecanoyl, n-C18:0) ⇌ cardiolipin (tetraoctadecanoyl, n-C18:0) + Glycerol  (cytosol)
   Genes: Aeromonas_media_ARB13__.RAST.CDS.2373 or Aeromonas_media_ARB13__.RAST.CDS.2297

20. anteisopentadecanoyl-cardiolipin synthase, EC 2.7.8.-
   2 Phosphatidylglycerol (12-methyl-tetradecanoyl, anteiso-C15) ⇌ cardiolipin (12-methyl-tetradecanoyl, anteiso-C15) + Glycerol  (cytosol)
   Genes: Aeromonas_media_ARB13__.RAST.CDS.2373 or Aeromonas_media_ARB13__.RAST.CDS.2297

21. anteisoheptadecanoyl-cardiolipin synthase, EC 2.7.8.-
   2 Phosphatidylglycerol (14-methyl-hexadecanoyl, anteiso-C17) ⇌ cardiolipin (14-methyl-hexadecanoyl, anteiso-C17) + Glycerol  (cytosol)
   Genes: Aeromonas_media_ARB13__.RAST.CDS.2373 or Aeromonas_media_ARB13__.RAST.CDS.2297

22. isotetradecanoyl-cardiolipin synthase, EC 2.7.8.-
   2 Phosphatidylglycerol (12-methyltridecanoyl, iso-C14) ⇌ cardiolipin (12-methyl-tridecanoyl, iso-C14) + Glycerol  (cytosol)
   Genes: Aeromonas_media_ARB13__.RAST.CDS.2297 or Aeromonas_media_ARB13__.RAST.CDS.2373

23. isopentadecanoyl-cardiolipin synthase, EC 2.7.8.-
   2 Phosphatidylglycerol (13-methyltetradecanoyl, iso-C15) ⇌ cardiolipin (13-methyl-tetradecanoyl, iso-C15) + Glycerol  (cytosol)
   Genes: Aeromonas_media_ARB13__.RAST.CDS.2297 or Aeromonas_media_ARB13__.RAST.CDS.2373

24. isohexadecanoyl-cardiolipin synthase, EC 2.7.8.-
   2 Phosphatidylglycerol (14-methylpentadecanoyl, iso-C16) ⇌ cardiolipin (14-methyl-pentadecanoyl, iso-C16) + Glycerol  (cytosol)
   Genes: Aeromonas_media_ARB13__.RAST.CDS.2297 or Aeromonas_media_ARB13__.RAST.CDS.2373

25. isoheptadecanoyl-cardiolipin synthase, EC 2.7.8.-
   2 Phosphatidylglycerol (15-methyl-hexadecanoyl, iso-C17) ⇌ cardiolipin (15-methyl-hexadecanoyl, iso-C17) + Glycerol  (cytosol)
   Genes: Aeromonas_media_ARB13__.RAST.CDS.2373 or Aeromonas_media_ARB13__.RAST.CDS.2297

26. Glycerol Kinase, EC 2.7.1.30
   ATP + Glycerol → ADP + Glycerol 3-phosphate + proton  (cytosol)
   Genes: Aeromonas_media_ARB13__.RAST.CDS.1615

27. glycerol-3-phosphate acyltransferase (C12:0), EC 2.3.1.15
   Dodecanoyl-ACP (n-C12:0ACP) + Glycerol 3-phosphate → 1-acyl-sn-glycerol 3-phosphate(2-) + acyl carrier protein  (cytosol)
   Genes: Aeromonas_media_ARB13__.RAST.CDS.3410 or (Aeromonas_media_ARB13__.RAST.CDS.233 and Aeromonas_media_ARB13__.RAST.CDS.2789)

28. 1-tetradecanoyl-sn-glycerol 3-phosphate O-acyltransferase (n-C12:0), EC 2.3.1.51
   1-acyl-sn-glycerol 3-phosphate(2-) + Dodecanoyl-ACP (n-C12:0ACP) → acyl carrier protein + 1,2-didodecanoyl-sn-glycerol 3-phosphate  (cytosol)
   Genes: Aeromonas_media_ARB13__.RAST.CDS.3331

29. CDP-diacylglycerol synthetase (n-C12:0), EC 2.7.7.41
   CTP + proton + 1,2-didodecanoyl-sn-glycerol 3-phosphate → CDP-1,2-didodecanoylglycerol + Diphosphate  (cytosol)
   Genes: Aeromonas_media_ARB13__.RAST.CDS.2182

30. Phosphatidylglycerol synthase (n-C12:0), EC 2.7.8.5
   CDP-1,2-didodecanoylglycerol + Glycerol 3-phosphate → CMP + proton + Phosphatidylglycerophosphate (didodecanoyl, n-C12:0)  (cytosol)
   Genes: Aeromonas_media_ARB13__.RAST.CDS.409

31. phosphatidylglycerol phosphate phosphatase (n-C14:0), EC 3.1.3.27
   Water + Phosphatidylglycerophosphate (didodecanoyl, n-C12:0) → Phosphatidylglycerol (didodecanoyl, n-C12:0) + hydrogenphosphate  (cytosol)
   Genes: Aeromonas_media_ARB13__.RAST.CDS.808 or Aeromonas_media_ARB13__.RAST.CDS.3037

32. Phosphatidylserine syntase (n-C12:0), EC 2.7.8.8
   CDP-1,2-didodecanoylglycerol + L-serine → CMP + proton + phosphatidylserine (didodecanoyl, n-C12:0)  (cytosol)
   Genes: Aeromonas_media_ARB13__.RAST.CDS.3905

33. Phosphatidylserine decarboxylase (n-C12:0), EC 4.1.1.65
   proton + phosphatidylserine (didodecanoyl, n-C12:0) → Carbon dioxide + phosphatidylethanolamine (didodecanoyl, n-C12:0)  (cytosol)
   Genes: Aeromonas_media_ARB13__.RAST.CDS.257 or Aeromonas_media_ARB13__.RAST.CDS.4276

34. Lysophospholipase L1 (2-acylglycerophosphotidate, n-C12:0), EC 3.1.1.5
   1-acyl-sn-glycerol 3-phosphate(2-) + Water → laurate + Glycerol 3-phosphate + proton  (cytosol)
   Genes: Aeromonas_media_ARB13__.RAST.CDS.3469

35. glycerol-3-phosphate acyltransferase (C14:0), EC 2.3.1.15
   Glycerol 3-phosphate + Myristoyl-ACP (n-C14:0ACP) → 1-tetradecanoyl-sn-glycerol 3-phosphate + acyl carrier protein  (cytosol)
   Genes: Aeromonas_media_ARB13__.RAST.CDS.3410 or (Aeromonas_media_ARB13__.RAST.CDS.233 and Aeromonas_media_ARB13__.RAST.CDS.2789)

36. 1-tetradecanoyl-sn-glycerol 3-phosphate O-acyltransferase (n-C14:0), EC 2.3.1.51
   1-tetradecanoyl-sn-glycerol 3-phosphate + Myristoyl-ACP (n-C14:0ACP) → acyl carrier protein + 1,2-ditetradecanoyl-sn-glycerol 3-phosphate  (cytosol)
   Genes: Aeromonas_media_ARB13__.RAST.CDS.3331

37. Lysophospholipase L1 (2-acylglycerophosphotidate, n-C14:0), EC 3.1.1.5
   1-tetradecanoyl-sn-glycerol 3-phosphate + Water → Glycerol 3-phosphate + proton + tetradecanoate (n-C14:0)  (cytosol)
   Genes: Aeromonas_media_ARB13__.RAST.CDS.3469

38. glycerol-3-phosphate acyltransferase (C14:1), EC 2.3.1.15
   Glycerol 3-phosphate + cis-tetradec-7-enoyl-[acyl-carrier protein] (n-C14:1) → 1-tetradec-7-enoyl-sn-glycerol 3-phosphate + acyl carrier protein  (cytosol)
   Genes: Aeromonas_media_ARB13__.RAST.CDS.3410 or (Aeromonas_media_ARB13__.RAST.CDS.2789 and Aeromonas_media_ARB13__.RAST.CDS.233)

39. 1-tetradec-7-enoyl-sn-glycerol 3-phosphate O-acyltransferase (n-C14:1), EC 2.3.1.51
   1-tetradec-7-enoyl-sn-glycerol 3-phosphate + cis-tetradec-7-enoyl-[acyl-carrier protein] (n-C14:1) → acyl carrier protein + 1,2-ditetradec-7-enoyl-sn-glycerol 3-phosphate  (cytosol)
   Genes: Aeromonas_media_ARB13__.RAST.CDS.3331

40. CDP-diacylglycerol synthetase (n-C14:1), EC 2.7.7.41
   CTP + proton + 1,2-ditetradec-7-enoyl-sn-glycerol 3-phosphate → CDP-1,2-ditetradec-7-enoylglycerol + Diphosphate  (cytosol)
   Genes: Aeromonas_media_ARB13__.RAST.CDS.2182

41. Phosphatidylglycerol synthase (n-C14:1), EC 2.7.8.5
   CDP-1,2-ditetradec-7-enoylglycerol + Glycerol 3-phosphate → CMP + proton + Phosphatidylglycerophosphate (ditetradec-7-enoyl, n-C14:1)  (cytosol)
   Genes: Aeromonas_media_ARB13__.RAST.CDS.409

42. phosphatidylglycerol phosphate phosphatase (n-C14:1), EC 3.1.3.27
   Water + Phosphatidylglycerophosphate (ditetradec-7-enoyl, n-C14:1) → Phosphatidylglycerol (ditetradec-7-enoyl, n-C14:1) + hydrogenphosphate  (cytosol)
   Genes: Aeromonas_media_ARB13__.RAST.CDS.808 or Aeromonas_media_ARB13__.RAST.CDS.3037

43. Phosphatidylserine syntase (n-C14:1), EC 2.7.8.8
   CDP-1,2-ditetradec-7-enoylglycerol + L-serine → CMP + proton + phosphatidylserine (ditetradec-7-enoyl, n-C14:1)  (cytosol)
   Genes: Aeromonas_media_ARB13__.RAST.CDS.3905

44. Phosphatidylserine decarboxylase (n-C14:1), EC 4.1.1.65
   proton + phosphatidylserine (ditetradec-7-enoyl, n-C14:1) → Carbon dioxide + phosphatidylethanolamine (ditetradec-7-enoyl, n-C14:1)  (cytosol)
   Genes: Aeromonas_media_ARB13__.RAST.CDS.4276 or Aeromonas_media_ARB13__.RAST.CDS.257

45. Lysophospholipase L1 (2-acylglycerophosphotidate, n-C14:1), EC 3.1.1.5
   1-tetradec-7-enoyl-sn-glycerol 3-phosphate + Water → Glycerol 3-phosphate + proton + tetradecenoate (n-C14:1)  (cytosol)
   Genes: Aeromonas_media_ARB13__.RAST.CDS.3469

46. glycerol-3-phosphate acyltransferase (C16:0), EC 2.3.1.15
   Glycerol 3-phosphate + Palmitoyl-ACP (n-C16:0ACP) → 1-hexadecanoyl-sn-glycerol 3-phosphate + acyl carrier protein  (cytosol)
   Genes: Aeromonas_media_ARB13__.RAST.CDS.3410 or (Aeromonas_media_ARB13__.RAST.CDS.233 and Aeromonas_media_ARB13__.RAST.CDS.2789)

47. palmitoyl-1-acylglycerol-3-phosphate O-acyltransferase, EC 2.3.1.51
   1-hexadecanoyl-sn-glycerol 3-phosphate + Palmitoyl-CoA (n-C16:0CoA) → Coenzyme A + 1,2-dihexadecanoyl-sn-glycerol 3-phosphate  (cytosol)
   Genes: Aeromonas_media_ARB13__.RAST.CDS.3331

48. CDP-diacylglycerol synthetase (n-C16:0), EC 2.7.7.41
   CTP + proton + 1,2-dihexadecanoyl-sn-glycerol 3-phosphate → CDP-1,2-dihexadecanoylglycerol + Diphosphate  (cytosol)
   Genes: Aeromonas_media_ARB13__.RAST.CDS.2182

49. Phosphatidylglycerol synthase (n-C16:0), EC 2.7.8.5
   CDP-1,2-dihexadecanoylglycerol + Glycerol 3-phosphate → CMP + proton + Phosphatidylglycerophosphate (dihexadecanoyl, n-C16:0)  (cytosol)
   Genes: Aeromonas_media_ARB13__.RAST.CDS.409

50. phosphatidylglycerol phosphate phosphatase (n-C16:0), EC 3.1.3.27
   Water + Phosphatidylglycerophosphate (dihexadecanoyl, n-C16:0) → Phosphatidylglycerol (dihexadecanoyl, n-C16:0) + hydrogenphosphate  (cytosol)
   Genes: Aeromonas_media_ARB13__.RAST.CDS.808 or Aeromonas_media_ARB13__.RAST.CDS.3037

51. Phosphatidylserine syntase (n-C16:0), EC 2.7.8.8
   CDP-1,2-dihexadecanoylglycerol + L-serine → CMP + proton + phosphatidylserine (dihexadecanoyl, n-C16:0)  (cytosol)
   Genes: Aeromonas_media_ARB13__.RAST.CDS.3905

52. Phosphatidylserine decarboxylase (n-C16:0), EC 4.1.1.65
   proton + phosphatidylserine (dihexadecanoyl, n-C16:0) → Carbon dioxide + phosphatidylethanolamine (dihexadecanoyl, n-C16:0)  (cytosol)
   Genes: Aeromonas_media_ARB13__.RAST.CDS.4276 or Aeromonas_media_ARB13__.RAST.CDS.257

53. 1-hexadecanoyl-sn-glycerol 3-phosphate O-acyltransferase (n-C16:0), EC 2.3.1.51
   1-hexadecanoyl-sn-glycerol 3-phosphate + Palmitoyl-ACP (n-C16:0ACP) → acyl carrier protein + 1,2-dihexadecanoyl-sn-glycerol 3-phosphate  (cytosol)
   Genes: Aeromonas_media_ARB13__.RAST.CDS.3331

54. Lysophospholipase L1 (2-acylglycerophosphotidate, n-C16:0), EC 3.1.1.5
   1-hexadecanoyl-sn-glycerol 3-phosphate + Water → Glycerol 3-phosphate + proton + Hexadecanoate (n-C16:0)  (cytosol)
   Genes: Aeromonas_media_ARB13__.RAST.CDS.3469

55. glycerol-3-phosphate acyltransferase (C16:1), EC 2.3.1.15
   Glycerol 3-phosphate + cis-hexadec-9-enoyl-[acyl-carrier protein] (n-C16:1) → 1-hexadec-9-enoyl-sn-glycerol 3-phosphate + acyl carrier protein  (cytosol)
   Genes: Aeromonas_media_ARB13__.RAST.CDS.3410 or (Aeromonas_media_ARB13__.RAST.CDS.2789 and Aeromonas_media_ARB13__.RAST.CDS.233)

56. 1-hexadec-7-enoyl-sn-glycerol 3-phosphate O-acyltransferase (n-C16:1), EC 2.3.1.51
   1-hexadec-9-enoyl-sn-glycerol 3-phosphate + cis-hexadec-9-enoyl-[acyl-carrier protein] (n-C16:1) → acyl carrier protein + 1,2-dihexadec-9-enoyl-sn-glycerol 3-phosphate  (cytosol)
   Genes: Aeromonas_media_ARB13__.RAST.CDS.3331

57. CDP-diacylglycerol synthetase (n-C16:1), EC 2.7.7.41
   CTP + proton + 1,2-dihexadec-9-enoyl-sn-glycerol 3-phosphate → CDP-1,2-dihexadec-9-enoylglycerol + Diphosphate  (cytosol)
   Genes: Aeromonas_media_ARB13__.RAST.CDS.2182

58. Phosphatidylglycerol synthase (n-C16:1), EC 2.7.8.5
   CDP-1,2-dihexadec-9-enoylglycerol + Glycerol 3-phosphate → CMP + proton + Phosphatidylglycerophosphate (dihexadec-9-enoyl, n-C16:1)  (cytosol)
   Genes: Aeromonas_media_ARB13__.RAST.CDS.409

59. phosphatidylglycerol phosphate phosphatase (n-C16:1), EC 3.1.3.27
   Water + Phosphatidylglycerophosphate (dihexadec-9-enoyl, n-C16:1) → Phosphatidylglycerol (dihexadec-9-enoyl, n-C16:1) + hydrogenphosphate  (cytosol)
   Genes: Aeromonas_media_ARB13__.RAST.CDS.808 or Aeromonas_media_ARB13__.RAST.CDS.3037

60. Phosphatidylserine syntase (n-C16:1), EC 2.7.8.8
   CDP-1,2-dihexadec-9-enoylglycerol + L-serine → CMP + proton + phosphatidylserine (dihexadec-9-enoyl, n-C16:1)  (cytosol)
   Genes: Aeromonas_media_ARB13__.RAST.CDS.3905

61. Phosphatidylserine decarboxylase (n-C16:1), EC 4.1.1.65
   proton + phosphatidylserine (dihexadec-9-enoyl, n-C16:1) → Carbon dioxide + phosphatidylethanolamine (dihexadec-9enoyl, n-C16:1)  (cytosol)
   Genes: Aeromonas_media_ARB13__.RAST.CDS.257 or Aeromonas_media_ARB13__.RAST.CDS.4276

62. Lysophospholipase L1 (2-acylglycerophosphotidate, n-C16:1), EC 3.1.1.5
   1-hexadec-9-enoyl-sn-glycerol 3-phosphate + Water → Glycerol 3-phosphate + proton + Hexadecenoate (n-C16:1)  (cytosol)
   Genes: Aeromonas_media_ARB13__.RAST.CDS.3469

63. glycerol-3-phosphate acyltransferase (C18:0), EC 2.3.1.15
   Glycerol 3-phosphate + Octadecanoyl-ACP (n-C18:0ACP) → 1-octadecanoyl-sn-glycerol 3-phosphate + acyl carrier protein  (cytosol)
   Genes: Aeromonas_media_ARB13__.RAST.CDS.3410 or (Aeromonas_media_ARB13__.RAST.CDS.2789 and Aeromonas_media_ARB13__.RAST.CDS.233)

64. stearoyl-1-acylglycerol-3-phosphate O-acyltransferase, EC 2.3.1.51
   1-octadecanoyl-sn-glycerol 3-phosphate + Stearoyl-CoA (n-C18:0CoA) → Coenzyme A + 1,2-dioctadecanoyl-sn-glycerol 3-phosphate  (cytosol)
   Genes: Aeromonas_media_ARB13__.RAST.CDS.3331

65. CDP-diacylglycerol synthetase (n-C18:0), EC 2.7.7.41
   CTP + proton + 1,2-dioctadecanoyl-sn-glycerol 3-phosphate → CDP-1,2-dioctadecanoylglycerol + Diphosphate  (cytosol)
   Genes: Aeromonas_media_ARB13__.RAST.CDS.2182

66. Phosphatidylglycerol synthase (n-C18:0), EC 2.7.8.5
   CDP-1,2-dioctadecanoylglycerol + Glycerol 3-phosphate → CMP + proton + Phosphatidylglycerophosphate (dioctadecanoyl, n-C18:0)  (cytosol)
   Genes: Aeromonas_media_ARB13__.RAST.CDS.409

67. phosphatidylglycerol phosphate phosphatase (n-C18:0), EC 3.1.3.27
   Water + Phosphatidylglycerophosphate (dioctadecanoyl, n-C18:0) → Phosphatidylglycerol (dioctadecanoyl, n-C18:0) + hydrogenphosphate  (cytosol)
   Genes: Aeromonas_media_ARB13__.RAST.CDS.808 or Aeromonas_media_ARB13__.RAST.CDS.3037

68. Phosphatidylserine syntase (n-C18:0), EC 2.7.8.8
   CDP-1,2-dioctadecanoylglycerol + L-serine → CMP + proton + phosphatidylserine (dioctadecanoyl, n-C18:0)  (cytosol)
   Genes: Aeromonas_media_ARB13__.RAST.CDS.3905

69. Phosphatidylserine decarboxylase (n-C18:0), EC 4.1.1.65
   proton + phosphatidylserine (dioctadecanoyl, n-C18:0) → Carbon dioxide + phosphatidylethanolamine (dioctadecanoyl, n-C18:0)  (cytosol)
   Genes: Aeromonas_media_ARB13__.RAST.CDS.4276 or Aeromonas_media_ARB13__.RAST.CDS.257

70. 1-octadecanoyl-sn-glycerol 3-phosphate O-acyltransferase (n-C18:0), EC 2.3.1.51
   1-octadecanoyl-sn-glycerol 3-phosphate + Octadecanoyl-ACP (n-C18:0ACP) → acyl carrier protein + 1,2-dioctadecanoyl-sn-glycerol 3-phosphate  (cytosol)
   Genes: Aeromonas_media_ARB13__.RAST.CDS.3331

71. Lysophospholipase L1 (2-acylglycerophosphotidate, n-C18:0), EC 3.1.1.5
   1-octadecanoyl-sn-glycerol 3-phosphate + Water → Glycerol 3-phosphate + proton + octadecanoate (n-C18:0)  (cytosol)
   Genes: Aeromonas_media_ARB13__.RAST.CDS.3469

72. glycerol-3-phosphate acyltransferase (C18:1), EC 2.3.1.15
   Glycerol 3-phosphate + cis-octadec-11-enoyl-[acyl-carrier protein] (n-C18:1) → 1-octadec-11-enoyl-sn-glycerol 3-phosphate + acyl carrier protein  (cytosol)
   Genes: Aeromonas_media_ARB13__.RAST.CDS.3410 or (Aeromonas_media_ARB13__.RAST.CDS.233 and Aeromonas_media_ARB13__.RAST.CDS.2789)

73. 1-octadec-7-enoyl-sn-glycerol 3-phosphate O-acyltransferase (n-C18:1), EC 2.3.1.51
   1-octadec-11-enoyl-sn-glycerol 3-phosphate + cis-octadec-11-enoyl-[acyl-carrier protein] (n-C18:1) → acyl carrier protein + 1,2-dioctadec-11-enoyl-sn-glycerol 3-phosphate  (cytosol)
   Genes: Aeromonas_media_ARB13__.RAST.CDS.3331

74. CDP-diacylglycerol synthetase (n-C18:1), EC 2.7.7.41
   CTP + proton + 1,2-dioctadec-11-enoyl-sn-glycerol 3-phosphate → CDP-1,2-dioctadec-11-enoylglycerol + Diphosphate  (cytosol)
   Genes: Aeromonas_media_ARB13__.RAST.CDS.2182

75. Phosphatidylglycerol synthase (n-C18:1), EC 2.7.8.5
   CDP-1,2-dioctadec-11-enoylglycerol + Glycerol 3-phosphate → CMP + proton + Phosphatidylglycerophosphate (dioctadec-11-enoyl, n-C18:1)  (cytosol)
   Genes: Aeromonas_media_ARB13__.RAST.CDS.409

76. phosphatidylglycerol phosphate phosphatase (n-C18:1), EC 3.1.3.27
   Water + Phosphatidylglycerophosphate (dioctadec-11-enoyl, n-C18:1) → Phosphatidylglycerol (dioctadec-11-enoyl, n-C18:1) + hydrogenphosphate  (cytosol)
   Genes: Aeromonas_media_ARB13__.RAST.CDS.808 or Aeromonas_media_ARB13__.RAST.CDS.3037

77. Phosphatidylserine syntase (n-C18:1), EC 2.7.8.8
   CDP-1,2-dioctadec-11-enoylglycerol + L-serine → CMP + proton + phosphatidylserine (dioctadec-11-enoyl, n-C18:1)  (cytosol)
   Genes: Aeromonas_media_ARB13__.RAST.CDS.3905

78. Phosphatidylserine decarboxylase (n-C18:1), EC 4.1.1.65
   proton + phosphatidylserine (dioctadec-11-enoyl, n-C18:1) → Carbon dioxide + phosphatidylethanolamine (dioctadec-11-enoyl, n-C18:1)  (cytosol)
   Genes: Aeromonas_media_ARB13__.RAST.CDS.257 or Aeromonas_media_ARB13__.RAST.CDS.4276

79. Lysophospholipase L1 (2-acylglycerophosphotidate, n-C18:1), EC 3.1.1.5
   1-octadec-11-enoyl-sn-glycerol 3-phosphate + Water → Glycerol 3-phosphate + proton + octadecenoate (n-C18:1)  (cytosol)
   Genes: Aeromonas_media_ARB13__.RAST.CDS.3469

80. anteisopentadecanoyl-glycerol-3-phosphate O-acyltransferase, EC 2.3.1.15
   fa4coa,Anteiso-C15:0 CoA Anteisopentadecanoyl-CoA + Glycerol 3-phosphate + proton → 1-anteisopentadecanoyl-sn-glycerol 3-phosphate (12-methyl-tetradecanoyl, anteiso-C15) + Coenzyme A  (cytosol)
   Genes: Aeromonas_media_ARB13__.RAST.CDS.3410 or (Aeromonas_media_ARB13__.RAST.CDS.233 and Aeromonas_media_ARB13__.RAST.CDS.2789)

81. anteisopentadecanoyl-1-acylglycerol-3-phosphate O-acyltransferase, EC 2.3.1.51
   1-anteisopentadecanoyl-sn-glycerol 3-phosphate (12-methyl-tetradecanoyl, anteiso-C15) + fa4coa,Anteiso-C15:0 CoA Anteisopentadecanoyl-CoA → Coenzyme A + proton + 1,2-dianteisopentadecanoyl-sn-glycerol 3-phosphate (12-methyl-tetradecanoyl, anteiso-C15)  (cytosol)
   Genes: Aeromonas_media_ARB13__.RAST.CDS.3331

82. anteisopentadecanoyl-phosphatidate cytidylyltransferase, EC 2.7.7.41
   CTP + proton + 1,2-dianteisopentadecanoyl-sn-glycerol 3-phosphate (12-methyl-tetradecanoyl, anteiso-C15) → CDP-1,2-dianteisopentadecanoylglycerol (12-methyl-tetradecanoyl, anteiso-C15) + Diphosphate  (cytosol)
   Genes: Aeromonas_media_ARB13__.RAST.CDS.2182

83. anteisopentadecanoyl-CDPdiacylglycerolsn-glycerol-3-phosphate 3-phosphatidyltransferase, EC 2.7.8.5
   CDP-1,2-dianteisopentadecanoylglycerol (12-methyl-tetradecanoyl, anteiso-C15) + Glycerol 3-phosphate → CMP + proton + Phosphatidylglycerophosphate (12-methyl-tetradecanoyl, anteiso-C15)  (cytosol)
   Genes: Aeromonas_media_ARB13__.RAST.CDS.409

84. anteisopentadecanoyl-Phosphatidylglycerophosphate phosphohydrolase, EC 3.1.3.27
   Water + Phosphatidylglycerophosphate (12-methyl-tetradecanoyl, anteiso-C15) → Phosphatidylglycerol (12-methyl-tetradecanoyl, anteiso-C15) + hydrogenphosphate  (cytosol)
   Genes: Aeromonas_media_ARB13__.RAST.CDS.808 or Aeromonas_media_ARB13__.RAST.CDS.3037

85. anteisopentadecanoyl-CDPdiacylglycerol-serine O-phosphatidyltransferase, EC 2.7.8.8
   CDP-1,2-dianteisopentadecanoylglycerol (12-methyl-tetradecanoyl, anteiso-C15) + L-serine → CMP + proton + Phosphatidylserine (12-methyl-tetradecanoyl, anteiso-C15)  (cytosol)
   Genes: Aeromonas_media_ARB13__.RAST.CDS.3905

86. anteisopentadecanoyl-phosphatidylserine decarboxylase, EC 4.1.1.65
   proton + Phosphatidylserine (12-methyl-tetradecanoyl, anteiso-C15) → Carbon dioxide + Phosphatidylethanolamine (12-methyl-tetradecanoyl, anteiso-C15)  (cytosol)
   Genes: Aeromonas_media_ARB13__.RAST.CDS.257 or Aeromonas_media_ARB13__.RAST.CDS.4276

87. anteisoheptadecanoyl-glycerol-3-phosphate O-acyltransferase, EC 2.3.1.15
   fa12coa,Anteiso-C17:0 CoA Anteisoheptadecanoyl-CoA + Glycerol 3-phosphate → 1-anteisoheptadecanoyl-sn-glycerol 3-phosphate (14-methyl-hexadecanoyl, anteiso-C17) + Coenzyme A  (cytosol)
   Genes: Aeromonas_media_ARB13__.RAST.CDS.3410 or (Aeromonas_media_ARB13__.RAST.CDS.2789 and Aeromonas_media_ARB13__.RAST.CDS.233)

88. anteisoheptadecanoyl-1-acylglycerol-3-phosphate O-acyltransferase, EC 2.3.1.51
   1-anteisoheptadecanoyl-sn-glycerol 3-phosphate (14-methyl-hexadecanoyl, anteiso-C17) + fa12coa,Anteiso-C17:0 CoA Anteisoheptadecanoyl-CoA → Coenzyme A + 1,2-dianteisoheptadecanoyl-sn-glycerol 3-phosphate (14-methyl-hexadecanoyl, anteiso-C17)  (cytosol)
   Genes: Aeromonas_media_ARB13__.RAST.CDS.3331

89. anteisoheptadecanoyl-phosphatidate cytidylyltransferase, EC 2.7.7.41
   CTP + proton + 1,2-dianteisoheptadecanoyl-sn-glycerol 3-phosphate (14-methyl-hexadecanoyl, anteiso-C17) → CDP-1,2-dianteisoheptadecanoylglycerol (14-methyl-hexadecanoyl, anteiso-C17) + Diphosphate  (cytosol)
   Genes: Aeromonas_media_ARB13__.RAST.CDS.2182

90. anteisoheptadecanoyl-CDPdiacylglycerolsn-glycerol-3-phosphate 3-phosphatidyltransferase, EC 2.7.8.5
   CDP-1,2-dianteisoheptadecanoylglycerol (14-methyl-hexadecanoyl, anteiso-C17) + Glycerol 3-phosphate → CMP + proton + Phosphatidylglycerophosphate (14-methyl-hexadecanoyl, anteiso-C17)  (cytosol)
   Genes: Aeromonas_media_ARB13__.RAST.CDS.409

91. anteisoheptadecanoyl-Phosphatidylglycerophosphate phosphohydrolase, EC 3.1.3.27
   Water + Phosphatidylglycerophosphate (14-methyl-hexadecanoyl, anteiso-C17) → Phosphatidylglycerol (14-methyl-hexadecanoyl, anteiso-C17) + hydrogenphosphate  (cytosol)
   Genes: Aeromonas_media_ARB13__.RAST.CDS.808 or Aeromonas_media_ARB13__.RAST.CDS.3037

92. anteisoheptadecanoyl-CDPdiacylglycerol-serine O-phosphatidyltransferase, EC 2.7.8.8
   CDP-1,2-dianteisoheptadecanoylglycerol (14-methyl-hexadecanoyl, anteiso-C17) + L-serine → CMP + proton + Phosphatidylserine (14-methyl-hexadecanoyl, anteiso-C17)  (cytosol)
   Genes: Aeromonas_media_ARB13__.RAST.CDS.3905